Glycine biosynthesis in Hymenobacter sedentarius

Class: Amino-acid biosynthesis. Proteins placed by automatic annotation (unreviewed entries).

Sub-pathway: glycine from L-serine
Step 1 of 1: glycine hydroxymethyltransferase (EC 2.1.2.1). Genes: glyA (AUC43_05095, A0A0U4AM04)
  (6R)-5,10-methylene-5,6,7,8-tetrahydrofolate + glycine + H2O = (6S)-5,6,7,8-tetrahydrofolate + L-serine [RHEA:15481]
